MapMan bin: Protein homeostasis > ubiquitin-proteasome system > ubiquitin-fold protein conjugation > ubiquitin conjugation (ubiquitylation) > ubiquitin-ligase E3 activities > HECT-type E3 ligase activities > monomeric E3 ubiquitin ligase (HECT)
Species: Cenchrus purpureus
Database: MapMan bin assignment (PLAZA 5.0)
Identifier: 19.2.2.1.4.1.1
Parent bin: Protein homeostasis > ubiquitin-proteasome system > ubiquitin-fold protein conjugation > ubiquitin conjugation (ubiquitylation) > ubiquitin-ligase E3 activities > HECT-type E3 ligase activities

Genes assigned to this bin (19):
- GWHGAORA002515
- GWHGAORA003257
- GWHGAORA004481
- GWHGAORA007719
- GWHGAORA008651
- GWHGAORA011922
- GWHGAORA011923
- GWHGAORA014818
- GWHGAORA019188
- GWHGAORA019250
- GWHGAORA036869
- GWHGAORA036870
- GWHGAORA037396
- GWHGAORA038207
- GWHGAORA039564
- GWHGAORA048070
- GWHGAORA051410
- GWHGAORA051421
- GWHGAORA057896
